Chlamydia trachomatis E/12-94

Carbohydrate-active enzymes of this genome, by CAZy family (locus or protein name [GenBank protein]).
Taxonomy ID: 813
Lineage: cellular organisms; Bacteria; Pseudomonadati; PVC group; Chlamydiota; Chlamydiia; Chlamydiales; Chlamydiaceae; Chlamydia/Chlamydophila group; Chlamydia
Glycoside Hydrolases (GH) in 4 proteins; GlycosylTransferases (GT) in 8 proteins; Carbohydrate Esterases (CE) in 1 proteins; Carbohydrate-Binding Modules (CBM) in 4 proteins

GH77 (1): O175_00470 [AGT67796.1]
GH171 (1): O175_03320 [AGT68291.1]
GT5 (1): O175_04460 [AGT68471.1]
GT19 (1): O175_02235 (LpxB) [AGT68102.1]
GT28 (1): O175_04260 [AGT68616.1]
GT30 (1): O175_01125 [AGT67902.1]
GT35 (1): O175_01345 [AGT67943.1]
GT44 (1): O175_00880 [AGT68565.1]
GT119 (2): O175_04255 [AGT68437.1]; O175_04030 [AGT68403.1]
CE11 (1): O175_02940 [AGT68221.1]
CBM48+GH13 (2): O175_04870 [AGT68537.1]; O175_00230 [AGT67755.1]
CBM50 (1): O175_03295 [AGT68287.1]
CBM50+CBM50 (1): O175_04250 [AGT68436.1]